# Non-homologous end-joining - Sphingobacterium multivorum
KEGG pathway smui03450
Organism: Sphingobacterium multivorum (Prokaryotes > Bacteria > Bacteroidota > Sphingobacterium)
Genes are placed on KEGG's reference pathway by orthology. The organism may not use every step.
Class: Genetic Information Processing > Replication and repair

Nonhomologous end joining (NHEJ) eliminates DNA double-strand breaks (DSBs) by direct ligation. NHEJ involves binding of the KU heterodimer to double-stranded DNA ends, recruitment of DNA-PKcs (MRX complex in yeast), processing of ends, and recruitment of the DNA ligase IV (LIG4)-XRCC4 complex, which brings about ligation. A recent study shows that bacteria accomplish NHEJ using just two proteins (Ku and DNA ligase), whereas eukaryotes require many factors. NHEJ repairs DSBs at all stages of the cell cycle, bringing about the ligation of two DNA DSBs without the need for sequence homology, and so is error-prone.

Genes
- I6J00_04125: Ku protein [K10979]
- ligD (I6J00_01330): DNA ligase D [K01971; EC 6.5.1.1]
